Pathway: Homologous recombination - Peptoniphilus genitalis
KEGG pathway pgk03440
Organism: Peptoniphilus genitalis (Prokaryotes > Bacteria > other Bacillota > Peptoniphilus)
Derived from the reference map by orthology, which does not show that the pathway is active here.
Only part of this genome's gene assignments is listed here.
Class: Genetic Information Processing > Replication and repair

Homologous recombination (HR) is essential for the accurate repair of DNA double-strand breaks (DSBs), potentially lethal lesions. HR takes place in the late S-G2 phase of the cell cycle and involves the generation of a single-stranded region of DNA, followed by strand invasion, formation of a Holliday junction, DNA synthesis using the intact strand as a template, branch migration and resolution. It is investigated that RecA/Rad51 family proteins play a central role. The breast cancer susceptibility protein Brca2 and the RecQ helicase BLM (Bloom syndrome mutated) are tumor suppressors that maintain genome integrity, at least in part, through HR.

Genes:
- ruvC (M9426_08240): crossover junction endodeoxyribonuclease RuvC [K01159; EC 3.1.21.10]
- dnaB (M9426_05095): replicative DNA helicase [K02314; EC 5.6.2.3]
- dnaG (M9426_00680): DNA primase [K02316; EC 2.7.7.101]
- polA (M9426_01535): DNA polymerase I [K02335; EC 2.7.7.7]
- M9426_07120: DNA polymerase III subunit alpha [K02337; EC 2.7.7.7]
- dnaN (M9426_04580): DNA polymerase III subunit beta [K02338; EC 2.7.7.7]
- holA (M9426_00850): DNA polymerase III subunit delta [K02340; EC 2.7.7.7]
- dnaX (M9426_00620): DNA polymerase III subunit gamma/tau [K02343; EC 2.7.7.7]
- ruvB (M9426_08250): holliday junction DNA helicase RuvB [K03551; EC 5.6.2.4]
- recA (M9426_00275): recombination protein RecA [K03553]
- recO (M9426_00710): DNA repair protein RecO (recombination protein O) [K03584]
- recF (M9426_04570): DNA replication and repair protein RecF [K03629]
- recN (M9426_07630): DNA repair protein RecN (Recombination protein N) [K03631]
- M9426_00460: UvrD-helicase domain-containing protein [K03657; EC 5.6.2.4]
- priA (M9426_08445): primosomal protein N' (replication factor Y) (superfamily II helicase) [K04066; EC 5.6.2.4]
- recJ (M9426_08285): single-stranded-DNA-specific exonuclease [K07462; EC 3.1.-.-]
